# Nitrogen metabolism - Flagellimonas lutaonensis
KEGG pathway mlt00910
Organism: Flagellimonas lutaonensis (Prokaryotes > Bacteria > Bacteroidota > Flagellimonas)
Projected from a reference pathway through KEGG orthologs, so not all of it need apply to this organism.
Class: Metabolism > Energy metabolism

The biological process of the nitrogen cycle is a complex interplay among different microorganisms catalyzing different reactions, where nitrogen is found in various oxidation states ranging from +5 in nitrate to -3 in ammonia. The core nitrogen cycle involves four reduction pathways and two oxidation pathways. Nitrogen fixation is the process of reducing atmospheric molecular nitrogen to ammonia, a biologically useful reduced form incorporated into amino acids and other vital compounds. The ability of fixing atmospheric nitrogen by the nitrogenase enzyme complex is present in restricted prokaryotes (diazotrophs). The other reduction pathways are assimilatory nitrate reduction and dissimilatory nitrate reduction both for conversion to ammonia, and denitrification. Denitrification is a respiration in which nitrate or nitrite is reduced as a terminal electron acceptor under low oxygen or anoxic conditions, producing gaseous nitrogen compounds (N2, NO and N2O) to the atmosphere. The two oxidation pathways are nitrification and anaerobic ammonium oxidation (anammox). Nitrification is the oxidation of ammonia (NH3) with oxygen into nitrite followed by the oxidation of nitrite into nitrate. The first step is performed by ammonia-oxidizing microorganisms (e.g., Nitrosomonas and Nitrosococcus) and the second step by nitrite-oxidizing microorganisms (e.g., Nitrobacter). Anammox is a biochemical process of oxidizing ammonium (NH4+) into dinitrogen gas (N2) using nitrite as an electron acceptor. It occurs in the anammoxosome, a membrane bound compartment inside the cytoplasm, of anammox bacteria (e.g., Planctomycetes).

Reactions:
  Nitrous oxide => Nitrogen. Nitrogen + 2 Ferricytochrome c + H2O <=> Nitrous oxide + 2 Ferrocytochrome c + 2 H+ (R02804, EC 1.7.2.4). Catalysed by nitrous-oxide reductase: VC82_1843.
  Ammonia => L-Glutamine. ATP + L-Glutamate + Ammonia <=> ADP + Orthophosphate + L-Glutamine (R00253, EC 6.3.1.2). Catalysed by glutamine synthetase: VC82_523, VC82_524.
  L-Glutamate <=> Ammonia. L-Glutamate + NADP+ + H2O <=> 2-Oxoglutarate + Ammonia + NADPH + H+ (R00248, EC 1.4.1.13, 1.4.1.4). Catalysed by glutamate dehydrogenase (NADP+): VC82_1194; glutamate synthase (NADPH) large chain: VC82_844; glutamate synthase (NADPH) small chain: VC82_845.
  L-Glutamine => L-Glutamate. 2 L-Glutamate + NADP+ <=> L-Glutamine + 2-Oxoglutarate + NADPH + H+ (R00114, EC 1.4.1.13). Catalysed by glutamate synthase (NADPH) large chain: VC82_844; glutamate synthase (NADPH) small chain: VC82_845.
  CO2 => HCO3-. HCO3- + H+ <=> CO2 + H2O (R10092, EC 4.2.1.1). Catalysed by carbonic anhydrase: VC82_1239.
  2-Nitropropane => Nitrite. Ethylnitronate + Oxygen + Reduced FMN <=> Acetaldehyde + Nitrite + FMN + H2O (R00025, EC 1.13.12.16). Catalysed by nitronate monooxygenase: VC82_1201.
  Nitrile => Ammonia. Nitrile + 2 H2O <=> Carboxylate + Ammonia (R00540, EC 3.5.5.1). Catalysed by nitrilase: VC82_1025.
